Protein modification > phosphorylation > protein serine/threonine phosphatase superfamily > PPM/PP2C Mn/Mg-dependent phosphatase families > clade I phosphatase
Durio zibethinus, MapMan bin assignment (PLAZA 5.0)

Identifier: 18.4.25.2.9
Parent bin: Protein modification > phosphorylation > protein serine/threonine phosphatase superfamily > PPM/PP2C Mn/Mg-dependent phosphatase families

Genes assigned to this bin (4):
Duzib235G0805, Duzib168G1217, Duzib187G0588, Duzib192G0796
